Central Metabolism in Caulobacter segnis ATCC 21756
Subsystem of EMBL GEMs Caulobacter segnis ATCC 21756, a genome-scale metabolic model of Caulobacter segnis ATCC 21756. It holds 4 reactions and 5 genes.
The model file names no subsystems; reactions are grouped by the subsystem or pathway that their identifiers have in BiGG, VMH, KEGG or MetaCyc, so a group may be only a fragment of its pathway.

reaction | equation | compartment | EC | gene rule | PMID
G3PD: Glycerol-3-phosphate dehydrogenase (FAD) | FAD + Glycerol 3-phosphate → Dihydroxyacetone phosphate + FADH2 | cytosol | 1.1.99.5 | B7G68_RS16835 | -
INS2D: Inositol 2-dehydrogenase | Myo-Inositol + NAD+ → H+ + NADH + 2-Inosose | cytosol | 1.1.1.18 | WP_013079761.1 | -
OCOAT1: 3-oxoacid CoA-transferase (Succinyl-CoA: acetoacetate) | Acetoacetate + Succinyl-CoA → Acetoacetyl-CoA + Succinate | cytosol | 2.8.3.5 | B7G68_RS12060 or B7G68_RS20155 or (B7G68_RS12060 and B7G68_RS20155) | -
PPDK: Pyruvate,phosphate dikinase. | ATP + Phosphate + Pyruvate → AMP + H+ + Phosphoenolpyruvate + Diphosphate | cytosol | 2.7.9.1 | ppdK | -

Genes: B7G68_RS16835, WP_013079761.1, B7G68_RS12060, B7G68_RS20155, ppdK